Organism: Sus scrofa

Receptors in cell-cell communication lists:
1. C5AR1: listed by ConnectomeDB2025; inferred from the human pair; PMID 11733378

Ligand: RPS19
Protein name: Small ribosomal subunit protein eS19 (Fragment)